Organism: Schrenkiella parvula
Source: MapMan bin assignment (PLAZA 5.0)

Genes assigned to this bin (1):
- Sp1g32200

MapMan bin: Multi-process regulation > UPR (Unfolded Protein Response) signalling > IRE1-bZIP60 pathway > transcription factor (bZIP60)
Identifier: 27.11.1.2
Parent bin: Multi-process regulation > UPR (Unfolded Protein Response) signalling > IRE1-bZIP60 pathway
